MapMan bin: Vesicle trafficking > ER export trafficking > Coat protein II (COPII) coatomer machinery > coat protein recruiting > small GTPase (Sar1)
Species: Prasinoderma coloniale
Database: MapMan bin assignment (PLAZA 5.0)
Identifier: 22.1.1.2.1
Parent bin: Vesicle trafficking > ER export trafficking > Coat protein II (COPII) coatomer machinery > coat protein recruiting

Genes assigned to this bin (1):
- PRCOL_00002548
